Pathway: Galactose metabolism - Natronocytophaga cellulosiphila ABcell3
KEGG pathway ncel00052
Organism: Natronocytophaga cellulosiphila ABcell3
Derived from the reference map by orthology, which does not show that the pathway is active here.
Only part of this genome's gene assignments is listed here.
Class: Metabolism > Carbohydrate metabolism

Reactions:
- UDP-alpha-D-galactose <=> UDP-glucose. UDP-glucose <=> UDP-alpha-D-galactose (R00291, EC 5.1.3.2). Catalysed by UDP-glucose 4-epimerase: galE (RCC89_05355).
